MapMan bin: Carbohydrate metabolism > plastidial glycolysis > fructose-1,6-bisphosphate aldolase
Species: Sequoiadendron giganteum
Database: MapMan bin assignment (PLAZA 5.0)
Identifier: 3.12.2
Parent bin: Carbohydrate metabolism > plastidial glycolysis

Genes assigned to this bin (1):
- SEGI_40439
